(R)-pantothenate biosynthesis in Chryseobacterium elymi

Class: Cofactor biosynthesis. Proteins placed by automatic annotation (unreviewed entries).

Sub-pathway: (R)-pantoate from 3-methyl-2-oxobutanoate
Step 1 of 2: 3-methyl-2-oxobutanoate hydroxymethyltransferase (EC 2.1.2.11). Genes: panB (DRF60_16125, A0A3D9DAZ6)
  (6R)-5,10-methylene-5,6,7,8-tetrahydrofolate + 3-methyl-2-oxobutanoate + H2O = 2-dehydropantoate + (6S)-5,6,7,8-tetrahydrofolate [RHEA:11824]
Step 2 of 2: 2-dehydropantoate 2-reductase (EC 1.1.1.169). Genes: DRF60_17995 (A0A3D9D8R4)
  (R)-pantoate + NADP(+) = 2-dehydropantoate + NADPH + H(+) [RHEA:16233]

Sub-pathway: beta-alanine from L-aspartate
Step 1 of 1: aspartate 1-decarboxylase (EC 4.1.1.11). Genes: panD (DRF60_05085, A0A3D9DP30)
  L-aspartate + H(+) = beta-alanine + CO2 [RHEA:19497]

Sub-pathway: (R)-pantothenate from (R)-pantoate and beta-alanine
Step 1 of 1: pantoate--beta-alanine ligase (AMP-forming) (EC 6.3.2.1). Genes: panC (DRF60_16410, A0A3D9DAG6)
  (R)-pantoate + beta-alanine + ATP = (R)-pantothenate + AMP + diphosphate + H(+) [RHEA:10912]
